Organism: Fragaria vesca subsp. Vesca
Source: Fvesca_vescaCyc enzyme list, placed on PMN pathways by enzyme name (computationally predicted pathway/genome database)

Reaction steps:
1. UDP-α-D-galactose + a 1,2-diacyl-sn-glycerol => a 1,2-diacyl-3-O-(β-D-galactopyranosyl)-sn-glycerol + UDP + H+ (EC 2.4.1.46)
   enzyme: monogalactosyldiacylglycerol synthase, encoded by FvH4_2g41310, FvH4_1g02220, FvH4_1g21680
2. 2 1,2-diacyl-3-O-(β-D-galactopyranosyl)-sn-glycerol => a 1,2-diacyl-sn-glycerol + a 1,2-diacyl-3-O-[β-D-galactosyl-(1→6)-β-D-galactosyl]-sn-glycerol (EC 2.4.1.184)
   no enzyme is linked to this step in the database
3. a 1,2-diacyl-3-O-(β-D-galactopyranosyl)-sn-glycerol + a 1,2-diacyl-3-O-[β-D-galactosyl-(1→6)-β-D-galactosyl]-sn-glycerol => a trigalactosyldiacylglycerol + a 1,2-diacyl-sn-glycerol (EC 2.4.1.184)
   no enzyme is linked to this step in the database
4. a 1,2-diacyl-3-O-(β-D-galactopyranosyl)-sn-glycerol + a trigalactosyldiacylglycerol => a tetragalactosyldiacylglycerol + a 1,2-diacyl-sn-glycerol (EC 2.4.1.184)
   no enzyme is linked to this step in the database
5. UDP-α-D-galactose + a 1,2-diacyl-3-O-(β-D-galactopyranosyl)-sn-glycerol => an α,β-digalactosyldiacylglycerol + UDP + H+ (EC 2.4.1.241)
   enzyme: digalactosyldiacylglycerol synthase, encoded by FvH4_7g13530, FvH4_6g20320
   follows step 1

Genes (5): FvH4_2g41310, FvH4_1g02220, FvH4_1g21680, FvH4_7g13530, FvH4_6g20320

This is the pathway galactolipid biosynthesis I

Identifier: PWY-401
Synonyms: galactosylglyceride biosynthesis I; glycosylglyceride biosynthesis
Pathway class: Glycolipid Biosynthesis
Evidence in the reference record: computational

Summary (from the reference record of this pathway):
General Info Phosphoglycerides (phospholipids) are major membrane lipids found in nature which have phosphate as their hydrophilic heads. In contrast, the plant plastid (including chloroplast) membrane only has phosphoglycerides as a minor constituent. Instead, glycosylglycerides (glycolipids) are the main membrane lipids, which have sugars as their hydrophilic heads. There are three important glycosylglycerides: monogalactosyldiacylglycerol (MGDG), digalactosyldiacylglycerol (DGDG), and sulfoquinovosyldiacylglycerol (SQDG, see sulfolipid biosynthesis). Both MGDG and DGDG have galactose as the sugar group and are also known as galactolipids. SQDG has sulfoquinovose as the sugar group and is thus known as sulfolipid. All these glycosylglycerides are synthesized within the chloroplast using diacylglycerol (DAG) as the substrate. In plants, DAG and DAG-derived glycosylglycerides are classified as either prokaryotic or eukaryotic. The prokaryotic pathway uses fatty acids synthesized de novo in plastids. Because of the substrate specificity of plastid acyltransferases, the DAG pool made from the prokaryotic pathway has 16-carbon fatty acids at the sn-2 position of glycerol backbone, and 18-carbon at the sn-1 position. The C18/C16 structure is similar to that of cyanobacteria glycerolipids and is called prokaryotic. In the eukaryotic pathway, fatty acids synthesized in plastids are exported to cytosol, and are used in endoplasmic reticulum for the synthesis of DAG. Because of the substrate specificity of ER isozyme acyltransferases, the DAG pool is highly enriched with 18-carbon fatty acids at sn-1 and sn-2 positions. The C18/C18 structure is only found in eukaryotic lipids, and is thus called eukaryotic. About this pathway In Arabidopsis, MGD1 and DGD1 are responsible for the bulk of MGDG and DGDG biosynthesis, respectively. MGD2, MGD3 and DGD2 are of conditional importance in glycolipid biosynthesis when the plants are under phosphate deprivation. In addition to MGDG and DGDG, under certain circumstances, plants can synthesize higher galactosylated forms of galactoglycerolipids by a galactolipid:galactolipid galactosyltransferase (GGGT). The GGGT activity is not detectable in plants under normal growth conditions. Since GGGT activity also generates a DAG molecule, by providing DAG, it is postulated to be involved in remodeling of MGDG or triacylglycerol biosynthesis in extreme conditions.
